Gut microbiome atlas model msp_1995: Lysine biosynthesis
Organism: unclassified RF39 Mollicutes (metagenomic species pangenome msp_1995)
11 reactions.
The model file names no subsystems; reactions are grouped by the subsystem or pathway that their identifiers have in BiGG, VMH, KEGG or MetaCyc, so a group may be only a fragment of its pathway.

1. N6-Acetyl-LL-2,6-diaminoheptanedioate amidohydrolase, EC 3.5.1.47
   H2O + N-acetyl-LL-2,6-diaminopimelate → Acetate + LL-2,6-Diaminopimelate  (cytosol)

2. LL-2,6-Diaminoheptanedioate 2-epimerase, EC 5.1.1.7
   LL-2,6-Diaminopimelate ⇌ meso-2,6-Diaminopimelate  (cytosol)

3. UDP-N-acetylmuramoyl-L-alanyl-D-glutamate:meso-2,6-, EC 6.3.2.13
   ATP + meso-2,6-Diaminopimelate + UDP-N-acetylmuramoyl-L-alanyl-D-glutamate → ADP + Phosphate + H+ + UDP-N-acetylmuramoyl-L-alanyl-D-gamma-glutamyl-meso-2-6-diaminopimelate  (cytosol)

4. UDP-N-acetylmuramoyl-L-alanyl-D-glutamyl-meso-2,6-, EC 6.3.2.10, 6.3.2.15
   ATP + Ala-Ala + UDP-N-acetylmuramoyl-L-alanyl-D-gamma-glutamyl-meso-2-6-diaminopimelate → ADP + Phosphate + H+ + UDP-N-acetylmuramoyl-L-alanyl-D-glutamyl-6-carboxy-L-lysyl-D-alanyl- D-alanine  (cytosol)

5. LL-2,6-diaminoheptanedioate:2-oxoglutarate aminotransferase, EC 2.6.1.83
   2-Oxoglutarate + LL-2,6-Diaminopimelate → H2O + L-Glutamate + H+ + tetrahydrodipicolinate  (cytosol)

6. Acetyl-L,L-diaminopimelate aminotransferase, EC 2.6.1.-
   2-Oxoglutarate + N-acetyl-LL-2,6-diaminopimelate ⇌ L-Glutamate + L-2-Acetamido-6-oxopimelate  (cytosol)

7. Acetyl-CoA:L-2,3,4,5-tetrahydrodipicolinate N2-acetyltransferase, EC 2.3.1.89
   H2O + Acetyl-CoA + tetrahydrodipicolinate ⇌ CoA + L-2-Acetamido-6-oxopimelate  (cytosol)

8. 2,3,4,5-Tetrahydrodipicolinate:NAD+ oxidoreductase, EC 1.3.1.26
   NAD + tetrahydrodipicolinate ⇌ NADH + H+ + Dihydrodipicolinate  (cytosol)

9. 2,3,4,5-Tetrahydrodipicolinate:NADP+ oxidoreductase, EC 1.3.1.26
   NADP + tetrahydrodipicolinate ⇌ NADPH + H+ + Dihydrodipicolinate  (cytosol)

10. 2-Hydroxybutane-1,2,4-tricarboxylate hydro-lyase, EC 4.2.1.36, 4.2.1.79
   Homocitrate ⇌ H2O + cis-Homoaconitate  (cytosol)

11. Homoisocitrate hydro-lyase, EC 4.2.1.36
   Homoisocitrate ⇌ H2O + cis-Homoaconitate  (cytosol)